Glycolysis / Gluconeogenesis - Ktedonobacteria bacterium brp13
KEGG pathway kbb00010
Organism: Ktedonobacteria bacterium brp13 (Prokaryotes > Bacteria > Chloroflexota > unclassified Ktedonobacteria)
The steps and any description are KEGG's general ones. This genome's genes are matched to them by orthology.
Class: Metabolism > Carbohydrate metabolism

Glycolysis is the process of converting glucose into pyruvate and generating small amounts of ATP (energy) and NADH (reducing power). It is a central pathway that produces important precursor metabolites: six-carbon compounds of glucose-6P and fructose-6P and three-carbon compounds of glycerone-P, glyceraldehyde-3P, glycerate-3P, phosphoenolpyruvate, and pyruvate. Acetyl-CoA, another important precursor metabolite, is produced by oxidative decarboxylation of pyruvate. When the enzyme genes of this pathway are examined in completely sequenced genomes, the reaction steps of three-carbon compounds from glycerone-P to pyruvate form a conserved core module, which is found in almost all organisms and which sometimes contains operon structures in bacterial genomes. Gluconeogenesis is a synthesis pathway of glucose from noncarbohydrate precursors. It is essentially a reversal of glycolysis with minor variations of alternative paths.

## Gluconeogenesis, oxaloacetate => fructose-6P (module M00003, complete in this genome)
1. Oxaloacetate => Phosphoenolpyruvate. GTP + Oxaloacetate <=> GDP + Phosphoenolpyruvate + CO2 (R00431, EC 4.1.1.32). Catalysed by phosphoenolpyruvate carboxykinase (GTP): pckG (ccbrp13_67260). Alternatively: ITP + Oxaloacetate <=> IDP + Phosphoenolpyruvate + CO2 (R00726, EC 4.1.1.32). Catalysed by phosphoenolpyruvate carboxykinase (GTP): pckG. Alternatively: ATP + Oxaloacetate <=> ADP + Phosphoenolpyruvate + CO2 (R00341, EC 4.1.1.49). Catalysed by phosphoenolpyruvate carboxykinase (ATP): pckA2_1 (ccbrp13_45740), pckA2_2 (ccbrp13_69180).
2. Phosphoenolpyruvate <=> 2-Phospho-D-glycerate. 2-Phospho-D-glycerate <=> Phosphoenolpyruvate + H2O (R00658, EC 4.2.1.11). Catalysed by enolase 1/2/3: eno (ccbrp13_42250).
3. 2-Phospho-D-glycerate <=> 3-Phospho-D-glycerate (R01518, EC 5.4.2.11, 5.4.2.12). Catalysed by 2,3-bisphosphoglycerate-independent phosphoglycerate mutase: gpmI (ccbrp13_52620); 2,3-bisphosphoglycerate-dependent phosphoglycerate mutase: ccbrp13_22820, ccbrp13_38410.
4. 3-Phospho-D-glycerate <=> 3-Phospho-D-glyceroyl phosphate. ATP + 3-Phospho-D-glycerate <=> ADP + 3-Phospho-D-glyceroyl phosphate (R01512, EC 2.7.2.3). Catalysed by phosphoglycerate kinase: pgk (ccbrp13_45620).
5. 3-Phospho-D-glyceroyl phosphate <=> D-Glyceraldehyde 3-phosphate. D-Glyceraldehyde 3-phosphate + Orthophosphate + NAD+ <=> 3-Phospho-D-glyceroyl phosphate + NADH + H+ (R01061, EC 1.2.1.12). Catalysed by glyceraldehyde 3-phosphate dehydrogenase (phosphorylating): ccbrp13_45630.
6. D-Glyceraldehyde 3-phosphate <=> Glycerone phosphate (R01015, EC 5.3.1.1). Catalysed by triosephosphate isomerase (TIM): tpiA (ccbrp13_45610).
7. Glycerone phosphate + D-Glyceraldehyde 3-phosphate <=> D-Fructose 1,6-bisphosphate. D-Fructose 1,6-bisphosphate <=> Glycerone phosphate + D-Glyceraldehyde 3-phosphate (R01068, EC 4.1.2.13). Catalysed by fructose-bisphosphate aldolase, class I: fbaB (ccbrp13_59580).
8. D-Fructose 1,6-bisphosphate => D-Fructose 6-phosphate. D-Fructose 1,6-bisphosphate + H2O <=> D-Fructose 6-phosphate + Orthophosphate (R00762, EC 3.1.3.11). Catalysed by fructose-1,6-bisphosphatase II: ccbrp13_26170.

## Glycolysis (Embden-Meyerhof pathway), glucose => pyruvate (module M00001, complete in this genome)
1. alpha-D-Glucose => alpha-D-Glucose 6-phosphate. ATP + alpha-D-Glucose <=> ADP + alpha-D-Glucose 6-phosphate (R01786, EC 2.7.1.2). Catalysed by glucokinase: glk_1 (ccbrp13_08530), glk_2 (ccbrp13_09830); glucokinase: ccbrp13_26470, glcK (ccbrp13_42640).
2. alpha-D-Glucose 6-phosphate <=> D-Fructose 6-phosphate (R13199, EC 5.3.1.9). Catalysed by glucose-6-phosphate isomerase: pgi (ccbrp13_18340).
3. D-Fructose 6-phosphate => D-Fructose 1,6-bisphosphate. ATP + D-Fructose 6-phosphate <=> ADP + D-Fructose 1,6-bisphosphate (R00756, EC 2.7.1.11). Catalysed by ATP-dependent phosphofructokinase / diphosphate-dependent phosphofructokinase: ccbrp13_06180, pfp (ccbrp13_65260).
4. D-Fructose 1,6-bisphosphate <=> Glycerone phosphate + D-Glyceraldehyde 3-phosphate. Reaction R01068 (fbaB), as in step 7 of module M00003.
5. Glycerone phosphate <=> D-Glyceraldehyde 3-phosphate. Reaction R01015 (tpiA), as in step 6 of module M00003.
6. D-Glyceraldehyde 3-phosphate <=> 3-Phospho-D-glyceroyl phosphate. Reaction R01061 (ccbrp13_45630), as in step 5 of module M00003.
7. 3-Phospho-D-glyceroyl phosphate <=> 3-Phospho-D-glycerate. Reaction R01512 (pgk), as in step 4 of module M00003.
8. 3-Phospho-D-glycerate <=> 2-Phospho-D-glycerate. Reaction R01518 (gpmI, ccbrp13_22820, ccbrp13_38410), as in step 3 of module M00003.
9. 2-Phospho-D-glycerate <=> Phosphoenolpyruvate. Reaction R00658 (eno), as in step 2 of module M00003.
10. Phosphoenolpyruvate => Pyruvate. ATP + Pyruvate <=> ADP + Phosphoenolpyruvate (R00200, EC 2.7.1.40). Catalysed by pyruvate kinase: ccbrp13_23870.

## Pyruvate oxidation, pyruvate => acetyl-CoA (module M00307, complete in this genome)
1. Pyruvate + Thiamin diphosphate => 2-(alpha-Hydroxyethyl)thiamine diphosphate. Pyruvate + Thiamin diphosphate <=> 2-(alpha-Hydroxyethyl)thiamine diphosphate + CO2 (R00014, EC 1.2.4.1). Catalysed by pyruvate dehydrogenase E1 component subunit alpha: ccbrp13_11210, pdhA (ccbrp13_35500); pyruvate dehydrogenase E1 component subunit beta: ccbrp13_11220, ccbrp13_35490.
2. 2-(alpha-Hydroxyethyl)thiamine diphosphate + Enzyme N6-(lipoyl)lysine <=> [Dihydrolipoyllysine-residue acetyltransferase] S-acetyldihydrolipoyllysine + Thiamin diphosphate (R03270, EC 1.2.4.1). Catalysed by pyruvate dehydrogenase E1 component subunit alpha: ccbrp13_11210, pdhA; pyruvate dehydrogenase E1 component subunit beta: ccbrp13_11220, ccbrp13_35490.
3. [Dihydrolipoyllysine-residue acetyltransferase] S-acetyldihydrolipoyllysine <=> Acetyl-CoA + Enzyme N6-(dihydrolipoyl)lysine. Acetyl-CoA + Enzyme N6-(dihydrolipoyl)lysine <=> CoA + [Dihydrolipoyllysine-residue acetyltransferase] S-acetyldihydrolipoyllysine (R02569, EC 2.3.1.12). Catalysed by pyruvate dehydrogenase E2 component (dihydrolipoyllysine-residue acetyltransferase): ccbrp13_01880, ccbrp13_11230, ccbrp13_35480.
  Alternative to steps 1-3: Pyruvate => Acetyl-CoA. Pyruvate + CoA + NAD+ <=> Acetyl-CoA + CO2 + NADH + H+ (R00209, EC 1.2.1.104). Catalysed by pyruvate dehydrogenase E1 component subunit alpha: ccbrp13_11210, pdhA; pyruvate dehydrogenase E1 component subunit beta: ccbrp13_11220, ccbrp13_35490; dihydrolipoyl dehydrogenase: acoL (ccbrp13_38100); pyruvate dehydrogenase E2 component (dihydrolipoyllysine-residue acetyltransferase): ccbrp13_01880, ccbrp13_11230, ccbrp13_35480. Alternatively: 2 Reduced ferredoxin + Acetyl-CoA + CO2 + 2 H+ <=> 2 Oxidized ferredoxin + Pyruvate + CoA (R01196, EC 1.2.7.11). Catalysed by 2-oxoglutarate/2-oxoacid ferredoxin oxidoreductase subunit alpha: ccbrp13_64560; 2-oxoglutarate/2-oxoacid ferredoxin oxidoreductase subunit beta: ccbrp13_64550.
4. Enzyme N6-(dihydrolipoyl)lysine <=> Enzyme N6-(lipoyl)lysine. Enzyme N6-(dihydrolipoyl)lysine + NAD+ <=> Enzyme N6-(lipoyl)lysine + NADH + H+ (R07618, EC 1.8.1.4). Catalysed by dihydrolipoyl dehydrogenase: acoL.

## Further reactions
  alpha-D-Glucose <=> beta-D-Glucose (R01602, EC 5.1.3.3). Catalysed by aldose 1-epimerase: galM (ccbrp13_50200).
  beta-D-Glucose => beta-D-Glucose 6-phosphate. ATP + beta-D-Glucose <=> ADP + beta-D-Glucose 6-phosphate (R01600, EC 2.7.1.2). Catalysed by glucokinase: glk_1, glk_2; glucokinase: ccbrp13_26470, glcK.
  alpha-D-Glucose 6-phosphate <=> beta-D-Glucose 6-phosphate (R02739, EC 5.3.1.9). Catalysed by glucose-6-phosphate isomerase: pgi.
  alpha-D-Glucose 6-phosphate <=> beta-D-Fructose 6-phosphate (R02740, EC 5.3.1.9). Catalysed by glucose-6-phosphate isomerase: pgi.
  D-Fructose 6-phosphate <=> D-Fructose 1,6-bisphosphate. Diphosphate + D-Fructose 6-phosphate <=> Orthophosphate + D-Fructose 1,6-bisphosphate (R00764, EC 2.7.1.90). Catalysed by ATP-dependent phosphofructokinase / diphosphate-dependent phosphofructokinase: ccbrp13_06180, pfp.
  Pyruvate <=> Phosphoenolpyruvate. ATP + Pyruvate + Orthophosphate <=> AMP + Phosphoenolpyruvate + Diphosphate (R00206, EC 2.7.9.1). Catalysed by pyruvate, orthophosphate dikinase: ccbrp13_39820.
  Acetyl-CoA => Acetate. ATP + Acetate + CoA <=> ADP + Acetyl-CoA + Orthophosphate (R00229, EC 6.2.1.13). Catalysed by acetate---CoA ligase (ADP-forming): ccbrp13_19240.
  Acetate => Acetyl-CoA. ATP + Acetate + CoA <=> AMP + Diphosphate + Acetyl-CoA (R00235, EC 6.2.1.1). Catalysed by acetyl-CoA synthetase: ccbrp13_67700.
  Acetaldehyde <=> Acetate. Acetaldehyde + NAD+ + H2O <=> Acetate + NADH + H+ (R00710, EC 1.2.1.3). Catalysed by aldehyde dehydrogenase (NAD+): ccbrp13_01630, dhaS (ccbrp13_66940).
  Ethanol <=> Acetaldehyde. Ethanol + NAD+ <=> Acetaldehyde + NADH + H+ (R00754, EC 1.1.1.1). Catalysed by S-(hydroxymethyl)glutathione dehydrogenase / alcohol dehydrogenase: ccbrp13_57130, ccbrp13_57150.
  D-Glucose => alpha-D-Glucose 6-phosphate. Protein N(pi)-phospho-L-histidine + D-Glucose <=> Protein histidine + alpha-D-Glucose 6-phosphate (R02738, EC 2.7.1.199). Catalysed by sugar PTS system EIIA component: crr (ccbrp13_09360).
  Salicin => Salicin 6-phosphate. Protein N(pi)-phospho-L-histidine + Salicin <=> Protein histidine + Salicin 6-phosphate (R04394, EC 2.7.1.-). Catalysed by sugar PTS system EIIA component: crr.
  Arbutin => Arbutin 6-phosphate. Protein N(pi)-phospho-L-histidine + Arbutin <=> Protein histidine + Arbutin 6-phosphate (R05132, EC 2.7.1.-). Catalysed by sugar PTS system EIIA component: crr.

## Compounds on the reference map, across all species
Pyruvate; Acetyl-CoA; D-Glucose; Acetate; Oxaloacetate; Thiamin diphosphate; Phosphoenolpyruvate; Acetaldehyde; D-Fructose 6-phosphate; D-Glucose 1-phosphate; Glycerone phosphate; D-Glyceraldehyde 3-phosphate; (S)-Lactate; 3-Phospho-D-glycerate; beta-D-Glucose; 3-Phospho-D-glyceroyl phosphate; alpha-D-Glucose; D-Fructose 1,6-bisphosphate; Ethanol; 2-Phospho-D-glycerate; alpha-D-Glucose 6-phosphate; 2,3-Bisphospho-D-glycerate; beta-D-Glucose 6-phosphate; Salicin; 2-(alpha-Hydroxyethyl)thiamine diphosphate; Arbutin; Arbutin 6-phosphate; Salicin 6-phosphate; Enzyme N6-(lipoyl)lysine; Enzyme N6-(dihydrolipoyl)lysine; [Dihydrolipoyllysine-residue acetyltransferase] S-acetyldihydrolipoyllysine

## Modules complete in this genome
  Glycolysis, core module involving three-carbon compounds (M00002)
  Gluconeogenesis, oxaloacetate => fructose-6P (M00003)
  Glycolysis (Embden-Meyerhof pathway), glucose => pyruvate (M00001)
  Pyruvate oxidation, pyruvate => acetyl-CoA (M00307)

## Related pathways
  Citrate cycle (TCA cycle); Pentose phosphate pathway; Starch and sucrose metabolism; Pyruvate metabolism; Propanoate metabolism; Carbon fixation by Calvin cycle
